Organism: Camelus dromedarius. Proteins placed by automatic annotation (unreviewed entries).

Member: glycogen(starch) synthase (EC 2.4.1.11). Genes: gys1 (D9UAT4), Cadr_000029169 (A0A5N4C682), Cadr_000012001 (A0A5N4DTF1)
  [(1->4)-alpha-D-glucosyl](n) + UDP-alpha-D-glucose = [(1->4)-alpha-D-glucosyl](n+1) + UDP + H(+) [RHEA:18549]
Member: UTP--glucose-1-phosphate uridylyltransferase (EC 2.7.7.9). Genes: Cadr_000018232 (A0A5N4D7J9)
  alpha-D-glucose 1-phosphate + UTP + H(+) = UDP-alpha-D-glucose + diphosphate [RHEA:19889]

Pathway: glycogen biosynthesis (glycan biosynthesis) in Camelus dromedarius.
